Mycolic acid biosynthesis - Pseudobdellovibrio exovorus
KEGG pathway bex00074
Organism: Pseudobdellovibrio exovorus (Prokaryotes > Bacteria > Bdellovibrionota > Pseudobdellovibrio)
Projected from a reference pathway through KEGG orthologs, so not all of it need apply to this organism.
Only part of this genome's gene assignments is listed here.
Class: Metabolism > Lipid metabolism

Mycolic acids are alpha-alkyl, beta-hydroxy long-chain fatty acids, which are essential components of the cell walls of mycobacteria and related bacteria such as Nocardia and Rhodococcus. The structures of mycolic acids are composed of a meromycolic chain and an alpha-branch. Functional groups and carbon chain lengths vary depending on the genus, species and strain levels of bacteria. Corynebacteria also synthesize mycolic acids, called corynomycolic acids, which are shorter and less modified than mycobacterial mycolic acids. In mycobacteria, the biosynthetic pathway starts with de novo synthesis and elongation of fatty acids by FAS I and FAS II, respectively. FAS II products undergo further elongation, desaturation and modification to produce meromycolic acids, while carboxylation of very-long-chain acyl-CoA further elongated by FAS I yields carboxyacyl-CoA (alpha-branch). Mycolic beta-ketoester formed by condensation of the activated meromycolic chain and the carboxylated acyl chain, upon reduction, leads to the mature mycolate, TMM (trehalose monomycolate). Mycolyltransferase (Ag85) then catalyzes the transfer of a mycolate from TMM to the cell wall arabinogalactan and to other TMMs to form mAGP and TDM (trehalose dimycolate), respectively.

Reactions
  Malonyl-CoA + Acyl-carrier protein => Malonyl-[acyl-carrier protein]. Malonyl-CoA + Acyl-carrier protein <=> CoA + Malonyl-[acyl-carrier protein] (R01626, EC 2.3.1.39). Catalysed by [acyl-carrier-protein] S-malonyltransferase: A11Q_1321.
